(R)-pantothenate biosynthesis in Microlunatus soli

Class: Cofactor biosynthesis. Proteins placed by automatic annotation (unreviewed entries).

Sub-pathway: (R)-pantoate from 3-methyl-2-oxobutanoate
Step 2 of 2: 2-dehydropantoate 2-reductase (EC 1.1.1.169). Genes: SAMN04489812_2752 (A0A1H1UF67)
  (R)-pantoate + NADP(+) = 2-dehydropantoate + NADPH + H(+) [RHEA:16233]
